Phosphatidylglycerol biosynthesis in Ameiurus melas

Class: Phospholipid metabolism. Proteins placed by automatic annotation (unreviewed entries).

Sub-pathway: phosphatidylglycerol from CDP-diacylglycerol
Step 1 of 2: CDP-diacylglycerol--glycerol-3-phosphate 1-phosphatidyltransferase (EC 2.7.8.5). Genes: AMELA_G00112590 (A0A7J6AQN2)
  a CDP-1,2-diacyl-sn-glycerol + sn-glycerol 3-phosphate = a 1,2-diacyl-sn-glycero-3-phospho-(1'-sn-glycero-3'-phosphate) + CMP + H(+) [RHEA:12593]
